NAD(+) biosynthesis in Corynebacterium lizhenjunii

Class: Cofactor biosynthesis. Proteins placed by automatic annotation (unreviewed entries).

Sub-pathway: nicotinate D-ribonucleotide from nicotinate
Step 1 of 1: nicotinate phosphoribosyltransferase (EC 6.3.4.21). Genes: G7Y31_09945 (A0A7T0KFP8)
  5-phospho-alpha-D-ribose 1-diphosphate + nicotinate + ATP + H2O = nicotinate beta-D-ribonucleotide + ADP + phosphate + diphosphate [RHEA:36163]

Sub-pathway: deamido-NAD(+) from nicotinate D-ribonucleotide
Step 1 of 1: nicotinate-nucleotide adenylyltransferase (EC 2.7.7.18). Genes: nadD (G7Y31_08840, A0A7T0PBL8)
  nicotinate beta-D-ribonucleotide + ATP + H(+) = deamido-NAD(+) + diphosphate [RHEA:22860]

Sub-pathway: NAD(+) from deamido-NAD(+) (ammonia route)
Step 1 of 1: NAD(+) synthase (EC 6.3.1.5). Genes: nadE (G7Y31_10000, A0A7T0KEI5)
  deamido-NAD(+) + NH4(+) + ATP = AMP + diphosphate + NAD(+) + H(+) [RHEA:21188]
